Organism: Sorghum bicolor
Source: MapMan bin assignment (PLAZA 5.0)

Genes assigned to this bin (1):
- LOC8055271 (probable U3 small nucleolar RNA-associated protein 11)

MapMan bin: Protein biosynthesis > ribosome biogenesis > small ribosomal subunit (SSU) > SSU processome > pre-40S ribosomal subunit nuclear assembly > assembly factor (UTP11)
Identifier: 17.1.3.2.1.12
Parent bin: Protein biosynthesis > ribosome biogenesis > small ribosomal subunit (SSU) > SSU processome > pre-40S ribosomal subunit nuclear assembly
